A KEGG organism pathway
Organism: Terricaulis silvestris (Prokaryotes > Bacteria > Alphaproteobacteria > Terricaulis)
Genes are placed on KEGG's reference pathway by orthology. The organism may not use every step.

Reaction sequence 1
Step 1: D-Fructose 6-phosphate + D-Glyceraldehyde 3-phosphate <=> D-Erythrose 4-phosphate + D-Xylulose 5-phosphate (R01067, EC 2.2.1.1). Catalysed by transketolase: tktA (DSM104635_03431).
Step 2: D-Erythrose 4-phosphate + D-Fructose 6-phosphate <=> Sedoheptulose 7-phosphate + D-Glyceraldehyde 3-phosphate. Sedoheptulose 7-phosphate + D-Glyceraldehyde 3-phosphate <=> D-Erythrose 4-phosphate + D-Fructose 6-phosphate (R08575, EC 2.2.1.2). Catalysed by transaldolase: tal (DSM104635_03432).
Step 3: Sedoheptulose 7-phosphate + D-Glyceraldehyde 3-phosphate <=> D-Ribose 5-phosphate + D-Xylulose 5-phosphate (R01641, EC 2.2.1.1). Catalysed by transketolase: tktA.
Step 4: D-Xylulose 5-phosphate <=> D-Ribulose 5-phosphate. D-Ribulose 5-phosphate <=> D-Xylulose 5-phosphate (R01529, EC 5.1.3.1). Catalysed by ribulose-phosphate 3-epimerase: rpe (DSM104635_03589).
Step 5: D-Ribulose 5-phosphate <=> D-Ribose 5-phosphate. D-Ribose 5-phosphate <=> D-Ribulose 5-phosphate (R01056, EC 5.3.1.6). Catalysed by ribose 5-phosphate isomerase A: rpiA (DSM104635_01518).

Reaction sequence 2
Step 1: beta-D-Glucose 6-phosphate => D-Glucono-1,5-lactone 6-phosphate. beta-D-Glucose 6-phosphate + NADP+ <=> D-Glucono-1,5-lactone 6-phosphate + NADPH + H+ (R02736, EC 1.1.1.363, 1.1.1.49). Catalysed by glucose-6-phosphate 1-dehydrogenase: zwf (DSM104635_03658).
Step 2: D-Glucono-1,5-lactone 6-phosphate => 6-Phospho-D-gluconate. D-Glucono-1,5-lactone 6-phosphate + H2O <=> 6-Phospho-D-gluconate (R02035, EC 3.1.1.31). Catalysed by 6-phosphogluconolactonase: pgl (DSM104635_03435).
Step 3: 6-Phospho-D-gluconate => 2-Dehydro-3-deoxy-6-phospho-D-gluconate. 6-Phospho-D-gluconate <=> 2-Dehydro-3-deoxy-6-phospho-D-gluconate + H2O (R02036, EC 4.2.1.12). Catalysed by phosphogluconate dehydratase: edd (DSM104635_03657).
Step 4: 2-Dehydro-3-deoxy-6-phospho-D-gluconate <=> D-Glyceraldehyde 3-phosphate + Pyruvate (R05605, EC 4.1.2.14). Catalysed by 2-dehydro-3-deoxyphosphogluconate aldolase / (4S)-4-hydroxy-2-oxoglutarate aldolase: eda (DSM104635_03663).

Reaction sequence 3 (genes listed for only part of it)
Step 1: beta-D-Glucose 6-phosphate => D-Glucono-1,5-lactone 6-phosphate. Reaction R02736 (zwf), as in step 1 of reaction sequence 2. Alternatively: beta-D-Glucose 6-phosphate + NAD+ <=> D-Glucono-1,5-lactone 6-phosphate + NADH + H+ (R10907, EC 1.1.1.363). Catalysed by glucose-6-phosphate 1-dehydrogenase: zwf.
Step 2: D-Glucono-1,5-lactone 6-phosphate => 6-Phospho-D-gluconate. Reaction R02035 (pgl), as in step 2 of reaction sequence 2.
Step 3: 6-Phospho-D-gluconate => D-Ribulose 5-phosphate. Reaction R01528 or R10221. No gene is listed for this step.
Step 4: D-Ribulose 5-phosphate <=> D-Xylulose 5-phosphate. Reaction R01529 (rpe), as in step 4 of reaction sequence 1.
Step 5: From the product of step 3: D-Ribulose 5-phosphate <=> D-Ribose 5-phosphate. Reaction R01056 (rpiA), as in step 5 of reaction sequence 1.
Step 6: D-Ribose 5-phosphate + D-Xylulose 5-phosphate <=> Sedoheptulose 7-phosphate + D-Glyceraldehyde 3-phosphate. Reaction R01641 (tktA), as in step 3 of reaction sequence 1.
Step 7: Sedoheptulose 7-phosphate + D-Glyceraldehyde 3-phosphate <=> D-Erythrose 4-phosphate + D-Fructose 6-phosphate. Reaction R08575 (tal), as in step 2 of reaction sequence 1.
Step 8: D-Erythrose 4-phosphate + D-Xylulose 5-phosphate <=> D-Fructose 6-phosphate + D-Glyceraldehyde 3-phosphate. Reaction R01067 (tktA), as in step 1 of reaction sequence 1.
Step 9: D-Fructose 6-phosphate <=> alpha-D-Glucose 6-phosphate. alpha-D-Glucose 6-phosphate <=> D-Fructose 6-phosphate (R13199, EC 5.3.1.9). Catalysed by glucose-6-phosphate isomerase: pgi (DSM104635_03364).
Step 10: alpha-D-Glucose 6-phosphate <=> beta-D-Glucose 6-phosphate (R02739, EC 5.3.1.9). Catalysed by glucose-6-phosphate isomerase: pgi.

Further reactions
D-Fructose 1,6-bisphosphate <=> D-Glyceraldehyde 3-phosphate. D-Fructose 1,6-bisphosphate <=> Glycerone phosphate + D-Glyceraldehyde 3-phosphate (R01068, EC 4.1.2.13). Catalysed by fructose-bisphosphate aldolase, class I: DSM104635_00727.
D-Ribose 5-phosphate <=> 5-Phospho-alpha-D-ribose 1-diphosphate. ATP + D-Ribose 5-phosphate <=> AMP + 5-Phospho-alpha-D-ribose 1-diphosphate (R01049, EC 2.7.6.1). Catalysed by ribose-phosphate pyrophosphokinase: prs (DSM104635_00988).
2-Dehydro-3-deoxy-D-gluconate => 2-Dehydro-3-deoxy-6-phospho-D-gluconate. ATP + 2-Dehydro-3-deoxy-D-gluconate <=> ADP + 2-Dehydro-3-deoxy-6-phospho-D-gluconate (R01541, EC 2.7.1.45). Catalysed by 2-dehydro-3-deoxygluconokinase: kdgK (DSM104635_03662).
D-Fructose 1,6-bisphosphate => D-Fructose 6-phosphate. D-Fructose 1,6-bisphosphate + H2O <=> D-Fructose 6-phosphate + Orthophosphate (R00762, EC 3.1.3.11). Catalysed by fructose-1,6-bisphosphatase II / sedoheptulose-1,7-bisphosphatase: glpX (DSM104635_02111).
alpha-D-Glucose 6-phosphate <=> beta-D-Fructose 6-phosphate (R02740, EC 5.3.1.9). Catalysed by glucose-6-phosphate isomerase: pgi.
D-Glucono-1,5-lactone => D-Gluconic acid. D-Glucono-1,5-lactone + H2O <=> D-Gluconic acid (R01519, EC 3.1.1.17). Catalysed by gluconolactonase: gnl_1 (DSM104635_01762), gnl_2 (DSM104635_02760).
alpha-D-Ribose 1-phosphate <=> D-Ribose 5-phosphate (R01057, EC 5.4.2.2). Catalysed by phosphomannomutase / phosphoglucomutase: algC (DSM104635_03359).

Name of this pathway: Pentose phosphate pathway - Terricaulis silvestris
KEGG pathway tsv00030
Class: Metabolism > Carbohydrate metabolism

Modules complete in this genome
PRPP biosynthesis, ribose-5P => PRPP (M00005)
Pentose phosphate pathway, non-oxidative phase, fructose-6P => ribose-5P (M00007)
Entner-Doudoroff pathway, glucose-6P => glyceraldehyde-3P + pyruvate (M00008)
